Organism: Elaeis guineensis
Source: MapMan bin assignment (PLAZA 5.0)

Coat protein II (COPII) coatomer machinery (21):
p5.00_sc00071_p0127 p5.00_sc00007_p0287 p5.00_sc00074_p0036 p5.00_sc00008_p0029 p5.00_sc00009_p0111 p5.00_sc00025_p0072 p5.00_sc00011_p0189 p5.00_sc00001_p0925 p5.00_sc00567_p0001 p5.00_sc00031_p0084 p5.00_sc00019_p0088 p5.00_sc00022_p0079 p5.00_sc00009_p0231 p5.00_sc00008_p0196 p5.00_sc00025_p0082 p5.00_sc00032_p0033 p5.00_sc00229_p0027 p5.00_sc00044_p0057 p5.00_sc00122_p0056 p5.00_sc00061_p0064 p5.00_sc00125_p0014

Protein cargo receptor activities (16):
p5.00_sc00149_p0037, p5.00_sc00101_p0064, p5.00_sc00054_p0154, p5.00_sc00169_p0005, p5.00_sc00055_p0005, p5.00_sc00052_p0024, p5.00_sc00001_p0862, p5.00_sc00127_p0082, p5.00_sc00007_p0160, p5.00_sc00037_p0155, p5.00_sc00054_p0153, p5.00_sc00072_p0015, p5.00_sc00011_p0139, p5.00_sc00124_p0006, p5.00_sc00068_p0054, p5.00_sc00261_p0006

Tethering (12):
p5.00_sc00101_p0022, p5.00_sc00027_p0019, p5.00_sc00018_p0272, p5.00_sc00105_p0078, p5.00_sc00004_p0349, p5.00_sc00007_p0221, p5.00_sc00011_p0186, p5.00_sc00050_p0098, p5.00_sc00019_p0046, p5.00_sc02379_p0001, p5.00_sc00033_p0201, p5.00_sc00001_p0371

MapMan bin: Vesicle trafficking > ER export trafficking
Identifier: 22.1
Parent bin: Vesicle trafficking
Child terms with annotated genes: Vesicle trafficking > ER export trafficking > Coat protein II (COPII) coatomer machinery (21); Vesicle trafficking > ER export trafficking > protein cargo receptor activities (16); Vesicle trafficking > ER export trafficking > vesicle tethering (12)
